EMBL GEMs Sediminibacillus albus CGMCC 1 6502: Anaplerotic Reactions
Organism: Sediminibacillus albus CGMCC 1 6502
4 reactions and 5 genes.
The model file names no subsystems; reactions are grouped by the subsystem or pathway that their identifiers have in BiGG, VMH, KEGG or MetaCyc, so a group may be only a fragment of its pathway.

reaction | equation | compartment | EC | gene rule | PMID
ME2: Malic enzyme (NADP) | L-Malate + NADP+ → CO2 + NADPH + Pyruvate | cytosol | 1.1.1.40 | WP_093216157.1 | -
PPA: Inorganic diphosphatase | H2O + Diphosphate → H+ + 2 Phosphate | cytosol | 3.6.1.1 | WP_093210327.1 or WP_093216172.1 | -
PPC: Phosphoenolpyruvate carboxylase | CO2 + H2O + Phosphoenolpyruvate → H+ + Oxaloacetate + Phosphate | cytosol | 4.1.1.31 | WP_093215551.1 | -
PPCK: Phosphoenolpyruvate carboxykinase | ATP + Oxaloacetate → ADP + CO2 + Phosphoenolpyruvate | cytosol | 4.1.1.49 | WP_093213424.1 | -